Biotin biosynthesis in Penicillium polonicum

Class: Cofactor biosynthesis. Proteins placed by automatic annotation (unreviewed entries).

Other members. Genes: PENPOL_c014G10384 (A0A1V6NB13), PENPOL_c014G08103 (A0A1V6NBH1)
